S-adenosyl-L-methionine biosynthesis in Cryobacterium cheniae

Class: Amino-acid biosynthesis. Proteins placed by automatic annotation (unreviewed entries).

Sub-pathway: S-adenosyl-L-methionine from L-methionine
Step 1 of 1: methionine adenosyltransferase (EC 2.5.1.6). Genes: metK (E3T23_12260, A0A4V3IHR7)
  L-methionine + ATP + H2O = S-adenosyl-L-methionine + phosphate + diphosphate [RHEA:21080]
